A KEGG organism pathway
Organism: Nitrosospira lacus (Prokaryotes > Bacteria > Betaproteobacteria > Nitrosospira)
Projected from a reference pathway through KEGG orthologs, so not all of it need apply to this organism.

[Reactions]
* UDP-N-acetyl-alpha-D-glucosamine => UDP-N-acetyl-3-(1-carboxyvinyl)-D-glucosamine. Phosphoenolpyruvate + UDP-N-acetyl-alpha-D-glucosamine <=> UDP-N-acetyl-3-(1-carboxyvinyl)-D-glucosamine + Orthophosphate (R00660, EC 2.5.1.7). Catalysed by UDP-N-acetylglucosamine 1-carboxyvinyltransferase: murA (EBAPG3_006635).
* UDP-N-acetyl-3-(1-carboxyvinyl)-D-glucosamine => UDP-N-acetylmuramate. UDP-N-acetylmuramate + NAD+ <=> UDP-N-acetyl-3-(1-carboxyvinyl)-D-glucosamine + NADH + H+ (R03191, EC 1.3.1.98). Catalysed by UDP-N-acetylmuramate dehydrogenase: EBAPG3_000810.
* UDP-N-acetylmuramate => UDP-N-acetylmuramoyl-L-alanine. ATP + UDP-N-acetylmuramate + L-Alanine <=> ADP + Orthophosphate + UDP-N-acetylmuramoyl-L-alanine (R03193, EC 6.3.2.8). Catalysed by UDP-N-acetylmuramate--alanine ligase: EBAPG3_000815.
* UDP-N-acetylmuramoyl-L-alanine => UDP-N-acetylmuramoyl-L-alanyl-D-glutamate. ATP + UDP-N-acetylmuramoyl-L-alanine + D-Glutamate <=> ADP + Orthophosphate + UDP-N-acetylmuramoyl-L-alanyl-D-glutamate (R02783, EC 6.3.2.9). Catalysed by UDP-N-acetylmuramoylalanine--D-glutamate ligase: EBAPG3_000830.
* UDP-N-acetylmuramoyl-L-alanyl-gamma-D-glutamyl-L-lysine + D-Alanyl-D-alanine => UDPMurNAc(oyl-L-Ala-D-gamma-Glu-L-Lys-D-Ala-D-Ala). ATP + UDP-N-acetylmuramoyl-L-alanyl-gamma-D-glutamyl-L-lysine + D-Alanyl-D-alanine <=> ADP + Orthophosphate + UDPMurNAc(oyl-L-Ala-D-gamma-Glu-L-Lys-D-Ala-D-Ala) (R04573, EC 6.3.2.10). Catalysed by UDP-N-acetylmuramoyl-tripeptide--D-alanyl-D-alanine ligase: EBAPG3_000840.
* UDPMurNAc(oyl-L-Ala-D-gamma-Glu-L-Lys-D-Ala-D-Ala) + di-trans,poly-cis-Undecaprenyl phosphate => MurAc(oyl-L-Ala-D-gamma-Glu-L-Lys-D-Ala-D-Ala)-diphospho-undecaprenol. UDPMurNAc(oyl-L-Ala-D-gamma-Glu-L-Lys-D-Ala-D-Ala) + di-trans,poly-cis-Undecaprenyl phosphate <=> UMP + MurAc(oyl-L-Ala-D-gamma-Glu-L-Lys-D-Ala-D-Ala)-diphospho-undecaprenol (R05629, EC 2.7.8.13). Catalysed by phospho-N-acetylmuramoyl-pentapeptide-transferase: EBAPG3_000835.
* MurAc(oyl-L-Ala-D-gamma-Glu-L-Lys-D-Ala-D-Ala)-diphospho-undecaprenol => Undecaprenyl-diphospho-N-acetylmuramoyl-(N-acetylglucosamine)-L-alanyl-gamma-D-glutamyl-L-lysyl-D-alanyl-D-alanine. MurAc(oyl-L-Ala-D-gamma-Glu-L-Lys-D-Ala-D-Ala)-diphospho-undecaprenol + UDP-N-acetyl-alpha-D-glucosamine <=> Undecaprenyl-diphospho-N-acetylmuramoyl-(N-acetylglucosamine)-L-alanyl-gamma-D-glutamyl-L-lysyl-D-alanyl-D-alanine + UDP (R05662, EC 2.4.1.227). Catalysed by UDP-N-acetylglucosamine--N-acetylmuramyl-(pentapeptide) pyrophosphoryl-undecaprenol N-acetylglucosamine transferase: murG (EBAPG3_000820).
* UDP-N-acetylmuramoyl-L-alanyl-D-glutamate => UDP-N-acetylmuramoyl-L-alanyl-gamma-D-glutamyl-meso-2,6-diaminopimelate. ATP + UDP-N-acetylmuramoyl-L-alanyl-D-glutamate + meso-2,6-Diaminoheptanedioate <=> ADP + Orthophosphate + UDP-N-acetylmuramoyl-L-alanyl-gamma-D-glutamyl-meso-2,6-diaminopimelate (R02788, EC 6.3.2.13). Catalysed by UDP-N-acetylmuramoyl-L-alanyl-D-glutamate--2,6-diaminopimelate ligase: EBAPG3_000845.
* UDP-N-acetylmuramoyl-L-alanyl-gamma-D-glutamyl-meso-2,6-diaminopimelate + D-Alanyl-D-alanine => UDP-N-acetylmuramoyl-L-alanyl-D-glutamyl-6-carboxy-L-lysyl-D-alanyl-D-alanine. ATP + UDP-N-acetylmuramoyl-L-alanyl-gamma-D-glutamyl-meso-2,6-diaminopimelate + D-Alanyl-D-alanine <=> ADP + Orthophosphate + UDP-N-acetylmuramoyl-L-alanyl-D-glutamyl-6-carboxy-L-lysyl-D-alanyl-D-alanine (R04617, EC 6.3.2.10). Catalysed by UDP-N-acetylmuramoyl-tripeptide--D-alanyl-D-alanine ligase: EBAPG3_000840.
* UDP-N-acetylmuramoyl-L-alanyl-D-glutamyl-6-carboxy-L-lysyl-D-alanyl-D-alanine + di-trans,poly-cis-Undecaprenyl phosphate => Undecaprenyl-diphospho-N-acetylmuramoyl-L-alanyl-D-glutamyl-meso-2,6-diaminopimeloyl-D-alanyl-D-alanine. UDP-N-acetylmuramoyl-L-alanyl-D-glutamyl-6-carboxy-L-lysyl-D-alanyl-D-alanine + di-trans,poly-cis-Undecaprenyl phosphate <=> UMP + Undecaprenyl-diphospho-N-acetylmuramoyl-L-alanyl-D-glutamyl-meso-2,6-diaminopimeloyl-D-alanyl-D-alanine (R05630, EC 2.7.8.13). Catalysed by phospho-N-acetylmuramoyl-pentapeptide-transferase: EBAPG3_000835.
* Undecaprenyl-diphospho-N-acetylmuramoyl-L-alanyl-D-glutamyl-meso-2,6-diaminopimeloyl-D-alanyl-D-alanine => Undecaprenyl-diphospho-N-acetylmuramoyl-(N-acetylglucosamine)-L-alanyl-D-glutamyl-meso-2,6-diaminopimeloyl-D-alanyl-D-alanine. Undecaprenyl-diphospho-N-acetylmuramoyl-L-alanyl-D-glutamyl-meso-2,6-diaminopimeloyl-D-alanyl-D-alanine + UDP-N-acetyl-alpha-D-glucosamine <=> Undecaprenyl-diphospho-N-acetylmuramoyl-(N-acetylglucosamine)-L-alanyl-D-glutamyl-meso-2,6-diaminopimeloyl-D-alanyl-D-alanine + UDP (R05032, EC 2.4.1.227). Catalysed by UDP-N-acetylglucosamine--N-acetylmuramyl-(pentapeptide) pyrophosphoryl-undecaprenol N-acetylglucosamine transferase: murG.
* UDP-N-acetyl-3-(1-carboxyvinyl)-D-glucosamine => UDP-N-acetylmuramate. UDP-N-acetylmuramate + NADP+ <=> UDP-N-acetyl-3-(1-carboxyvinyl)-D-glucosamine + NADPH + H+ (R03192, EC 1.3.1.98). Catalysed by UDP-N-acetylmuramate dehydrogenase: EBAPG3_000810.
* D-Alanine <=> D-Alanyl-D-alanine. ATP + 2 D-Alanine <=> ADP + Orthophosphate + D-Alanyl-D-alanine (R01150, EC 6.3.2.4). Catalysed by D-alanine-D-alanine ligase: EBAPG3_000805.
* trans,trans-Farnesyl diphosphate => di-trans,poly-cis-Undecaprenyl diphosphate. trans,trans-Farnesyl diphosphate + 8 Isopentenyl diphosphate <=> di-trans,poly-cis-Undecaprenyl diphosphate + 8 Diphosphate (R06447, EC 2.5.1.31). Catalysed by undecaprenyl diphosphate synthase: uppS (EBAPG3_005435), EBAPG3_012950.
* di-trans,poly-cis-Undecaprenyl diphosphate => di-trans,poly-cis-Undecaprenyl phosphate. di-trans,poly-cis-Undecaprenyl diphosphate + H2O <=> di-trans,poly-cis-Undecaprenyl phosphate + Orthophosphate (R05627, EC 3.6.1.27). Catalysed by undecaprenyl-diphosphatase: EBAPG3_014610.

[Other genes on the map]
* mtgA (EBAPG3_004850): monofunctional biosynthetic peptidoglycan transglycosylase [K03814; EC 2.4.99.28]
* EBAPG3_013400: penicillin-binding protein 1A [K05366; EC 2.4.99.28, 3.4.16.4]
* mrdA (EBAPG3_003700): penicillin-binding protein 2 [K05515; EC 3.4.16.4]
* EBAPG3_000850: penicillin-binding protein 2 [K03587; EC 3.4.16.4]
* EBAPG3_013215: D-alanyl-D-alanine carboxypeptidase [K07258; EC 3.4.16.4]
* dacB (EBAPG3_000200): D-alanyl-D-alanine carboxypeptidase/D-alanyl-D-alanine-endopeptidase [K07259; EC 3.4.16.4, 3.4.21.-]

This pathway is Peptidoglycan biosynthesis - Nitrosospira lacus.
KEGG pathway nlc00550
Class: Metabolism > Glycan biosynthesis and metabolism
